# Ether lipid metabolism - Salinimonas sediminis
KEGG pathway salm00565
Organism: Salinimonas sediminis (Prokaryotes > Bacteria > other Gammaproteobacteria > Salinimonas)
Projected from a reference pathway through KEGG orthologs, so not all of it need apply to this organism.
Class: Metabolism > Lipid metabolism

Reactions:
  O-1-Alk-1-enyl-2-acyl-sn-glycero-3-phosphoethanolamine => 1-(1-Alkenyl)-sn-glycero-3-phosphoethanolamine. O-1-Alk-1-enyl-2-acyl-sn-glycero-3-phosphoethanolamine + H2O <=> 1-(1-Alkenyl)-sn-glycero-3-phosphoethanolamine + Carboxylate (R07379, EC 3.1.1.4). Catalysed by phospholipase A1/A2: D0Y50_13380.
  O-1-Alk-1-enyl-2-acyl-sn-glycero-3-phosphoethanolamine => 2-Acyl-1-(1-alkenyl)-sn-glycero-3-phosphate. O-1-Alk-1-enyl-2-acyl-sn-glycero-3-phosphoethanolamine + H2O <=> 2-Acyl-1-(1-alkenyl)-sn-glycero-3-phosphate + Ethanolamine (R07385, EC 3.1.4.4). Catalysed by phospholipase D1/2: D0Y50_15775.
  1-Radyl-2-acyl-sn-glycero-3-phosphocholine => 1-Organyl-2-lyso-sn-glycero-3-phosphocholine. 1-Radyl-2-acyl-sn-glycero-3-phosphocholine + H2O <=> 1-Organyl-2-lyso-sn-glycero-3-phosphocholine + Carboxylate (R07387, EC 3.1.1.4). Catalysed by phospholipase A1/A2: D0Y50_13380.
